L-aspartate degradation II

Organism: Zea mays Ki11
Source: MaizeGDB_E2P2_Ki11 E2P2 pathway table (computationally predicted pathway/genome database)

Reaction steps:
1. L-aspartate + 2-oxoglutarate <=> oxaloacetate + L-glutamate (EC 2.6.1.1; ASPAMINOTRANS-RXN)
   enzyme: aspartate transaminase, encoded by Zm00030ab043850, Zm00030ab141650, Zm00030ab146250, Zm00030ab152320, Zm00030ab240430, Zm00030ab259680, Zm00030ab350920
2. oxaloacetate + NADH + H+ <=> (S)-malate + NAD+ (EC 1.1.1.37; MALATE-DEH-RXN)
   enzyme: (S)-malate dehydrogenase (NAD(+), oxaloacetate-forming), encoded by Zm00030ab041310, Zm00030ab045700, Zm00030ab052970, Zm00030ab059010, Zm00030ab060780, Zm00030ab074160, Zm00030ab134500, Zm00030ab158360, Zm00030ab179990, Zm00030ab189180, Zm00030ab223060, Zm00030ab263740, Zm00030ab292160, Zm00030ab297590, Zm00030ab305600, Zm00030ab330460, Zm00030ab346560

Genes (24): Zm00030ab043850, Zm00030ab141650, Zm00030ab146250, Zm00030ab152320, Zm00030ab240430, Zm00030ab259680, Zm00030ab350920, Zm00030ab041310, Zm00030ab045700, Zm00030ab052970, Zm00030ab059010, Zm00030ab060780, Zm00030ab074160, Zm00030ab134500, Zm00030ab158360, Zm00030ab179990, Zm00030ab189180, Zm00030ab223060, Zm00030ab263740, Zm00030ab292160, Zm00030ab297590, Zm00030ab305600, Zm00030ab330460, Zm00030ab346560

Identifier: MALATE-ASPARTATE-SHUTTLE-PWY
Pathway class: Generation of Precursor Metabolites and Energy
Evidence in the reference record: computational

Summary (from the reference record of this pathway):
In this eukaryotic route of aspartate degradation, aspartate is converted to malate as part of the reversible malate-aspartate shuttle. This pathway spans the mitochondrial and cytoplasmic spaces, transferring reducing equivalents across the mitochondrial membrane. It is one of several shuttle mechanisms used to transfer electrons from cytosolic NADH produced by glycolysis into the mitochondrion, because NADH itself cannot cross the inner mitochondrial membrane. Inside the mitochondrion, NADH can be oxidized by the electron transport chain to produce ATP.

In the cytosolic reactions of this shuttle shown here, oxaloacetate produced by transamination of aspartate is reduced to malate by electrons from NADH. Malate is transported into the mitochondrial matrix via the malate-α-ketoglutarate carrier. There, malate is oxidized by NAD+ back to oxaloacetate, forming NADH. Mitochondrial oxaloacetate (which also does not readily cross the inner mitochondrial membrane) is transaminated to aspartate, which can be transported back to the cytosol via the glutamate-aspartate carrier. In the cytosol, oxaloacetate is regenerated by transamination of aspartate. Because this shuttle is reversible, electrons from NADH are brought into the mitochondrion when the NADH/NAD+ ratio is higher in the cytosol than in the mitochondrial matrix. The malate-aspartate shuttle yields approximately 3 molecules of ATP per molecule of cytosolic NADH [Voet04].

In mammals, this shuttle is found in liver, heart and kidney. The malate-aspartate shuttle may be present in fungi [PMID 14622413]. In plants, however, a malate/oxaloacetate shuttle has been described [PMID 14671011].

In another route of aspartate degradation in eukaryotes and prokaryotes, aspartate is converted to the corresponding keto acid, oxaloacetate (a TCA cycle I (prokaryotic) intermediate), by the transamination reaction shown here (see pathway L-aspartate degradation I). This reversible reaction also biosynthesizes aspartate (see pathway L-aspartate biosynthesis). In addition, aspartate is a precursor for many other compounds including lysine, threonine, methionine and NAD+ (see aspartate superpathway and pathway L-aspartate biosynthesis). In mammals and most land vertebrates, aspartate can also be degraded by entering the urea cycle at the point of citrulline, and is ultimately converted to fumarate (see pathway urea cycle). In prokaryotes, aspartate can be degraded to fumarate by aspartate ammonia-lyase (see pathway L-glutamate degradation II).
